NAD(+) biosynthesis in Commensalibacter melissae

Class: Cofactor biosynthesis. Proteins placed by automatic annotation (unreviewed entries).

Sub-pathway: iminoaspartate from L-aspartate (oxidase route)
Step 1 of 1: L-aspartate oxidase (EC 1.4.3.16). Genes: DK869_07525 (A0A318N5H3)
  L-aspartate + O2 = iminosuccinate + H2O2 [RHEA:25876]

Sub-pathway: quinolinate from iminoaspartate
Step 1 of 1: quinolinate synthase (EC 2.5.1.72). Genes: nadA (DK869_07520, A0A318MZX0)
  iminosuccinate + dihydroxyacetone phosphate = quinolinate + phosphate + 2 H2O + H(+) [RHEA:25888]

Sub-pathway: nicotinate D-ribonucleotide from quinolinate
Step 1 of 1: nicotinate-nucleotide diphosphorylase (carboxylating) (EC 2.4.2.19). Genes: DK869_07530 (A0A318MV25)
  nicotinate beta-D-ribonucleotide + CO2 + diphosphate = quinolinate + 5-phospho-alpha-D-ribose 1-diphosphate + 2 H(+) [RHEA:12733]

Sub-pathway: deamido-NAD(+) from nicotinate D-ribonucleotide
Step 1 of 1: nicotinate-nucleotide adenylyltransferase (EC 2.7.7.18). Genes: nadD (DK869_08470, A0A318MX46)
  nicotinate beta-D-ribonucleotide + ATP + H(+) = deamido-NAD(+) + diphosphate [RHEA:22860]

Sub-pathway: NAD(+) from deamido-NAD(+) (L-Gln route)
Step 1 of 1: NAD(+) synthase (glutamine-hydrolyzing) (EC 6.3.5.1). Genes: nadE (DK869_02960, A0A318MZA0)
  deamido-NAD(+) + L-glutamine + ATP + H2O = L-glutamate + AMP + diphosphate + NAD(+) + H(+) [RHEA:24384]
